MapMan bin: RNA processing > mRNA silencing > miRNA pathway > pri-miRNA-DCL1 association factor (DAWDLE)
Species: Ceratophyllum demersum
Database: MapMan bin assignment (PLAZA 5.0)
Identifier: 16.9.2.2
Parent bin: RNA processing > mRNA silencing > miRNA pathway

Genes assigned to this bin (2):
- CDE02G2943
- CDE05G0897
